Fatty acid degradation - Aeromicrobium duanguangcaii
KEGG pathway adb00071
Organism: Aeromicrobium duanguangcaii (Prokaryotes > Bacteria > Actinomycetota > Aeromicrobium)
Genes are placed on KEGG's reference pathway by orthology. The organism may not use every step.
Only part of this genome's gene assignments is listed here.
Class: Metabolism > Lipid metabolism

beta-Oxidation (module M00087, complete in this genome)
1. Palmitoyl-CoA => trans-Hexadec-2-enoyl-CoA. Palmitoyl-CoA + FAD <=> trans-Hexadec-2-enoyl-CoA + FADH2 (R01279, EC 1.3.3.6, 1.3.8.7). Catalysed by acyl-CoA oxidase: NP095_13565; acyl-CoA dehydrogenase: NP095_14670.
2. trans-Hexadec-2-enoyl-CoA <=> (S)-3-Hydroxyhexadecanoyl-CoA. (S)-3-Hydroxyhexadecanoyl-CoA <=> trans-Hexadec-2-enoyl-CoA + H2O (R04738, EC 4.2.1.17). Catalysed by enoyl-CoA hydratase: NP095_10490.
3. (S)-3-Hydroxyhexadecanoyl-CoA <=> 3-Oxopalmitoyl-CoA. Reaction R04737.
4. 3-Oxopalmitoyl-CoA <=> Tetradecanoyl-CoA + Acetyl-CoA. Reaction R03991.
5. Tetradecanoyl-CoA => trans-Tetradec-2-enoyl-CoA. Tetradecanoyl-CoA + FAD <=> trans-Tetradec-2-enoyl-CoA + FADH2 (R03990, EC 1.3.3.6, 1.3.8.7). Catalysed by acyl-CoA oxidase: NP095_13565; acyl-CoA dehydrogenase: NP095_14670.
6. trans-Tetradec-2-enoyl-CoA <=> (S)-3-Hydroxytetradecanoyl-CoA. (S)-3-Hydroxytetradecanoyl-CoA <=> trans-Tetradec-2-enoyl-CoA + H2O (R04740, EC 4.2.1.17). Catalysed by enoyl-CoA hydratase: NP095_10490.
7. (S)-3-Hydroxytetradecanoyl-CoA <=> 3-Oxotetradecanoyl-CoA. Reaction R04739.
8. 3-Oxotetradecanoyl-CoA <=> Lauroyl-CoA + Acetyl-CoA. Reaction R03858.
9. Lauroyl-CoA => 2-trans-Dodecenoyl-CoA. Lauroyl-CoA + FAD <=> 2-trans-Dodecenoyl-CoA + FADH2 (R03857, EC 1.3.3.6, 1.3.8.7). Catalysed by acyl-CoA oxidase: NP095_13565; acyl-CoA dehydrogenase: NP095_14670.
10. 2-trans-Dodecenoyl-CoA <=> (S)-3-Hydroxydodecanoyl-CoA. (S)-3-Hydroxydodecanoyl-CoA <=> 2-trans-Dodecenoyl-CoA + H2O (R04170, EC 4.2.1.17). Catalysed by enoyl-CoA hydratase: NP095_10490.
11. (S)-3-Hydroxydodecanoyl-CoA <=> 3-Oxododecanoyl-CoA. Reaction R04741.
12. 3-Oxododecanoyl-CoA <=> Decanoyl-CoA + Acetyl-CoA. Reaction R04742.
13. Decanoyl-CoA => trans-Dec-2-enoyl-CoA. Decanoyl-CoA + FAD <=> trans-Dec-2-enoyl-CoA + FADH2 (R04754, EC 1.3.3.6, 1.3.8.7). Catalysed by acyl-CoA oxidase: NP095_13565; acyl-CoA dehydrogenase: NP095_14670.
14. trans-Dec-2-enoyl-CoA <=> (S)-Hydroxydecanoyl-CoA. (S)-Hydroxydecanoyl-CoA <=> trans-Dec-2-enoyl-CoA + H2O (R04744, EC 4.2.1.17). Catalysed by enoyl-CoA hydratase: NP095_10490.
15. (S)-Hydroxydecanoyl-CoA <=> 3-Oxodecanoyl-CoA. Reaction R04743.
16. 3-Oxodecanoyl-CoA <=> Octanoyl-CoA + Acetyl-CoA. Reaction R03778.
17. Octanoyl-CoA => trans-Oct-2-enoyl-CoA. Octanoyl-CoA + FAD <=> trans-Oct-2-enoyl-CoA + FADH2 (R03777, EC 1.3.3.6, 1.3.8.7). Catalysed by acyl-CoA oxidase: NP095_13565; acyl-CoA dehydrogenase: NP095_14670.
18. trans-Oct-2-enoyl-CoA <=> (S)-3-Hydroxyoctanoyl-CoA. (S)-3-Hydroxyoctanoyl-CoA <=> trans-Oct-2-enoyl-CoA + H2O (R04746, EC 4.2.1.17). Catalysed by enoyl-CoA hydratase: NP095_10490.
19. (S)-3-Hydroxyoctanoyl-CoA <=> 3-Oxooctanoyl-CoA. Reaction R04745.
20. 3-Oxooctanoyl-CoA <=> Hexanoyl-CoA + Acetyl-CoA. Reaction R04747.
21. Hexanoyl-CoA => trans-Hex-2-enoyl-CoA. Hexanoyl-CoA + FAD <=> trans-Hex-2-enoyl-CoA + FADH2 (R04751, EC 1.3.3.6, 1.3.8.7). Catalysed by acyl-CoA oxidase: NP095_13565; acyl-CoA dehydrogenase: NP095_14670.
22. trans-Hex-2-enoyl-CoA <=> (S)-Hydroxyhexanoyl-CoA. (S)-Hydroxyhexanoyl-CoA <=> trans-Hex-2-enoyl-CoA + H2O (R04749, EC 4.2.1.17). Catalysed by enoyl-CoA hydratase: NP095_10490.
23. (S)-Hydroxyhexanoyl-CoA <=> 3-Oxohexanoyl-CoA. Reaction R04748.
24. 3-Oxohexanoyl-CoA <=> Butanoyl-CoA + Acetyl-CoA. Acetyl-CoA + Butanoyl-CoA <=> CoA + 3-Oxohexanoyl-CoA (R01177, EC 2.3.1.9). Catalysed by acetyl-CoA C-acetyltransferase: NP095_02595, NP095_02685, NP095_02695, NP095_08935, NP095_10525, NP095_12325, NP095_14570.
25. Butanoyl-CoA => Crotonoyl-CoA. Butanoyl-CoA + FAD <=> FADH2 + Crotonoyl-CoA (R01175, EC 1.3.3.6, 1.3.8.7). Catalysed by acyl-CoA oxidase: NP095_13565; acyl-CoA dehydrogenase: NP095_14670.
26. Crotonoyl-CoA <=> (S)-3-Hydroxybutanoyl-CoA. (S)-3-Hydroxybutanoyl-CoA <=> Crotonoyl-CoA + H2O (R03026, EC 4.2.1.17). Catalysed by enoyl-CoA hydratase: NP095_10490.
27. (S)-3-Hydroxybutanoyl-CoA <=> Acetoacetyl-CoA. Reaction R01975.
28. Acetoacetyl-CoA <=> Acetyl-CoA. 2 Acetyl-CoA <=> CoA + Acetoacetyl-CoA (R00238, EC 2.3.1.9). Catalysed by acetyl-CoA C-acetyltransferase: NP095_02595, NP095_02685, NP095_02695, NP095_08935, NP095_10525, NP095_12325, NP095_14570.

Further reactions
* Hexadecanoic acid <=> Palmitoyl-CoA. ATP + Hexadecanoic acid + CoA <=> AMP + Palmitoyl-CoA + Diphosphate (R01280, EC 6.2.1.3). Catalysed by long-chain-fatty-acid---CoA ligase: NP095_02515.
* Aldehyde <=> Fatty acid. Aldehyde + NAD+ + H2O <=> Fatty acid + NADH + H+ (R00631, EC 1.2.1.3). Catalysed by aldehyde dehydrogenase (NAD+): NP095_12620.

Modules complete in this genome
* beta-Oxidation, acyl-CoA synthesis (M00086)
* beta-Oxidation (M00087)
